Synthesis and degradation of ketone bodies in unclassified Oscillospiraceae (metagenomic species pangenome msp_0855)
Subsystem of Gut microbiome atlas model msp_0855, a genome-scale metabolic model of unclassified Oscillospiraceae (metagenomic species pangenome msp_0855). It holds 3 reactions.
The model file names no subsystems; reactions are grouped by the subsystem or pathway that their identifiers have in BiGG, VMH, KEGG or MetaCyc, so a group may be only a fragment of its pathway.

reaction | equation | compartment | EC | gene rule | PMID
rxn00991: (S)-3-Hydroxy-3-methylglutaryl-CoA acetoacetate-lyase | HMG-CoA <-> Acetyl-CoA + Acetoacetate | cytosol | 4.1.3.4 | - | -
rxn00290: Succinyl-CoA:3-oxo-acid CoA-transferase | Succinyl-CoA + Acetoacetate <-> Succinate + Acetoacetyl-CoA | cytosol | 2.8.3.5 | - | -
rxn00992: (R)-3-Hydroxybutanoate:NAD+ oxidoreductase | NAD + (R)-3-Hydroxybutanoate <-> NADH + H+ + Acetoacetate | cytosol | 1.1.1.30 | - | -